Thiamine metabolism - Paracoccus denitrificans
KEGG pathway pde00730
Organism: Paracoccus denitrificans (Prokaryotes > Bacteria > Alphaproteobacteria > Paracoccus)
The steps and any description are KEGG's general ones. This genome's genes are matched to them by orthology.
Class: Metabolism > Metabolism of cofactors and vitamins

[Thiamine biosynthesis, prokaryotes, AIR (+ DXP/glycine) => TMP/TPP (module M00895, partly present)]
(1) Sulfur-carrier protein => Adenylyl-[sulfur-carrier protein]. Reaction R07459. No gene is listed for this step.
(2) Adenylyl-[sulfur-carrier protein] => Thiocarboxy-[sulfur-carrier protein]. Reaction R07461. No gene is listed for this step.
(3) New starting compound: Glycine => Iminoglycine. Glycine + Oxygen <=> Iminoglycine + Hydrogen peroxide (R07463, EC 1.4.3.19). Catalysed by glycine oxidase: Pden_0041.
(4) 1-Deoxy-D-xylulose 5-phosphate + Iminoglycine + Thiocarboxy-[sulfur-carrier protein] => 2-[(2R,5Z)-2-Carboxy-4-methylthiazol-5(2H)-ylidene]ethyl phosphate. 1-Deoxy-D-xylulose 5-phosphate + Iminoglycine + Thiocarboxy-[sulfur-carrier protein] <=> 2-[(2R,5Z)-2-Carboxy-4-methylthiazol-5(2H)-ylidene]ethyl phosphate + Sulfur-carrier protein + 2 H2O (R10247, EC 2.8.1.10). Catalysed by thiazole synthase: Pden_0039.
(5) 2-[(2R,5Z)-2-Carboxy-4-methylthiazol-5(2H)-ylidene]ethyl phosphate => 2-(2-Carboxy-4-methylthiazol-5-yl)ethyl phosphate. Reaction R09977. No gene is listed for this step.
(6) New starting compound: Aminoimidazole ribotide => 4-Amino-2-methyl-5-(phosphooxymethyl)pyrimidine. Aminoimidazole ribotide + S-Adenosyl-L-methionine <=> 4-Amino-2-methyl-5-(phosphooxymethyl)pyrimidine + 5'-Deoxyadenosine + L-Methionine + Formate + CO (R03472, EC 4.1.99.17). Catalysed by phosphomethylpyrimidine synthase: Pden_2944.
(7) 4-Amino-2-methyl-5-(phosphooxymethyl)pyrimidine => 4-Amino-5-hydroxymethyl-2-methylpyrimidine diphosphate. ATP + 4-Amino-2-methyl-5-(phosphooxymethyl)pyrimidine <=> ADP + 4-Amino-5-hydroxymethyl-2-methylpyrimidine diphosphate (R04509, EC 2.7.4.7). Catalysed by hydroxymethylpyrimidine/phosphomethylpyrimidine kinase: Pden_0042.
(8) 4-Amino-5-hydroxymethyl-2-methylpyrimidine diphosphate + 2-(2-Carboxy-4-methylthiazol-5-yl)ethyl phosphate => Thiamin monophosphate. 4-Amino-5-hydroxymethyl-2-methylpyrimidine diphosphate + 2-(2-Carboxy-4-methylthiazol-5-yl)ethyl phosphate <=> Thiamin monophosphate + Diphosphate + CO2 (R10712, EC 2.5.1.3). Catalysed by thiamine-phosphate pyrophosphorylase: Pden_3697, Pden_0038.
(9) Thiamin monophosphate => Thiamin diphosphate. Reaction R00617. No gene is listed for this step.

[Thiamine salvage pathway, HMP/HET => TMP (module M00899, partly present)]
(1) 5-(2-Hydroxyethyl)-4-methylthiazole => 4-Methyl-5-(2-phosphooxyethyl)thiazole. Reaction R04448. No gene is listed for this step.
(2) New starting compound: 4-Amino-5-hydroxymethyl-2-methylpyrimidine => 4-Amino-2-methyl-5-(phosphooxymethyl)pyrimidine. ATP + 4-Amino-5-hydroxymethyl-2-methylpyrimidine <=> ADP + 4-Amino-2-methyl-5-(phosphooxymethyl)pyrimidine (R03471, EC 2.7.1.49). Catalysed by hydroxymethylpyrimidine/phosphomethylpyrimidine kinase: Pden_0042.
(3) 4-Amino-2-methyl-5-(phosphooxymethyl)pyrimidine => 4-Amino-5-hydroxymethyl-2-methylpyrimidine diphosphate. Reaction R04509 (Pden_0042), as in step 7 of module M00895.
(4) 4-Amino-5-hydroxymethyl-2-methylpyrimidine diphosphate + 4-Methyl-5-(2-phosphooxyethyl)thiazole => Thiamin monophosphate. 4-Amino-5-hydroxymethyl-2-methylpyrimidine diphosphate + 4-Methyl-5-(2-phosphooxyethyl)thiazole <=> Diphosphate + Thiamin monophosphate (R03223, EC 2.5.1.3). Catalysed by thiamine-phosphate pyrophosphorylase: Pden_3697, Pden_0038.

[Further reactions]
- Thiamine => Thiamin diphosphate. ATP + Thiamine <=> AMP + Thiamin diphosphate (R00619, EC 2.7.6.2). Catalysed by thiamine pyrophosphokinase: Pden_0605.
- Thiamin diphosphate => Thiamin triphosphate. Thiamin diphosphate + ADP <=> Thiamin triphosphate + AMP (R11319, EC 2.7.4.3). Catalysed by adenylate kinase: Pden_0781.
- Thiamine => 4-Amino-5-hydroxymethyl-2-methylpyrimidine + 5-(2-Hydroxyethyl)-4-methylthiazole. Thiamine + H2O <=> 4-Amino-5-hydroxymethyl-2-methylpyrimidine + 5-(2-Hydroxyethyl)-4-methylthiazole + H+ (R02133, EC 3.5.99.2). Catalysed by thiaminase (transcriptional activator TenA): Pden_0035, Pden_3673.
- 4-Amino-5-aminomethyl-2-methylpyrimidine => 4-Amino-5-hydroxymethyl-2-methylpyrimidine. 4-Amino-5-aminomethyl-2-methylpyrimidine + H2O <=> 4-Amino-5-hydroxymethyl-2-methylpyrimidine + Ammonia (R09993, EC 3.5.99.2). Catalysed by thiaminase (transcriptional activator TenA): Pden_0035, Pden_3673.
- D-Glyceraldehyde 3-phosphate + Pyruvate => 1-Deoxy-D-xylulose 5-phosphate. Pyruvate + D-Glyceraldehyde 3-phosphate <=> 1-Deoxy-D-xylulose 5-phosphate + CO2 (R05636, EC 2.2.1.7). Catalysed by 1-deoxy-D-xylulose-5-phosphate synthase: Pden_0400.
- [Enzyme]-cysteine + L-Cysteine => [Enzyme]-S-sulfanylcysteine. [Enzyme]-cysteine + L-Cysteine <=> [Enzyme]-S-sulfanylcysteine + L-Alanine (R07460, EC 2.8.1.7). Catalysed by cysteine desulfurase: Pden_3963.
